# Protein translocation > peroxisome > importomer translocation system > receptor monoubiquitination system > membrane anchor component Pex22

Organism: Malus domestica
Source: MapMan bin assignment (PLAZA 5.0)

Genes assigned to this bin (2):
- MD17G1092700
- MD09G1105000

Identifier: 23.4.1.3.3
Parent bin: Protein translocation > peroxisome > importomer translocation system > receptor monoubiquitination system
